Pathway: Diabetic cardiomyopathy - Lynx rufus (bobcat)
KEGG pathway lruf05415
Organism: Lynx rufus (bobcat) (Eukaryotes > Animals > Mammals > Carnivora)
Projected from a reference pathway through KEGG orthologs, so not all of it need apply to this organism.
Class: Human Diseases > Cardiovascular disease

## Interactions and regulation (reference wiring, genes placed by orthology)
UDP-N-acetyl-alpha-D-glucosamine activates CAMK2G group (CAMK2G, CAMK2D, CAMK2A, CAMK2B), TNNI3 and PLN.
UDP-N-acetyl-alpha-D-glucosamine inhibits SP1.
CAMK2G group activates RYR2.
SP1 indirectly activates ATP2A3/ATP2A1/ATP2A2.
PRKCB indirectly activates NFKB1/RELA.
NFKB1/RELA induces expression of MMP2/MMP9, COL1A1/COL3A1 and TGFB1/TGFB2/TGFB3.
NFKB1/RELA indirectly activates AGT and REN.
[Protein]-N(epsilon)-(carboxymethyl)lysine/[Protein]-N(epsilon)-(carboxyethyl)lysine/[Protein]-pyrraline indirectly activates NFKB1/RELA.
[Protein]-N(epsilon)-(carboxymethyl)lysine/[Protein]-N(epsilon)-(carboxyethyl)lysine/[Protein]-pyrraline activates AGER.
AGER indirectly activates MAPK12 group (MAPK12, MAPK11, MAPK14, MAPK13), the complex of CYBB + 124511575 [CYBA] + NCF1 + NCF2 + RAC1/RAC2 + NCF4, NFKB1/RELA and MAPK8/MAPK9/MAPK10.
REN activates Angiotensin I.
Hydrogen peroxide/Superoxide indirectly activates NFKB1/RELA.
AGTR1 indirectly activates the complex of CYBB + 124511575 [CYBA] + NCF1 + NCF2 + RAC1/RAC2 + NCF4.
Fatty acid activates PPARA.
PPARA induces expression of CPT1B, PDK3/PDK2/PDK4 and CD36.
INS activates INSR.
INSR activates IRS1 by phosphorylation.
IRS1 has lost its interaction with PIK3CD group (PIK3CD, PIK3CB, PIK3CA, PIK3R3, PIK3R1, PIK3R2).
PIK3CD group has lost its interaction with Phosphatidylinositol-3,4,5-trisphosphate.
Phosphatidylinositol-3,4,5-trisphosphate activates AKT3/AKT2/AKT1.
AKT3/AKT2/AKT1 indirectly activates MTOR.
AKT3/AKT2/AKT1 activates TBC1D4 by phosphorylation.
AKT3/AKT2/AKT1 has lost its interaction with GSK3B.
GSK3B inhibits GYS2/GYS1 by phosphorylation.
GYS2/GYS1 activates Starch.
PTEN inhibits Phosphatidylinositol-3,4,5-trisphosphate by dephosphorylation.
N-Acylsphingosine activates PRKCA/PRKCD, PTPA, PPP1CB/PPP1CA/PPP1CC, CTSD and PRKCZ.
PRKCA/PRKCD inhibits IRS1 by phosphorylation.
PDK3/PDK2/PDK4 inhibits PDHA1 group (PDHA1, PDHA2, PDHB, 124513865 [PDHB]).
Hydrogen peroxide activates VDAC1 group (VDAC1, VDAC2, VDAC3, SLC25A6, SLC25A5, SLC25A4, SLC25A31, PPIF, 124505439 [VDAC1], 124517976 [SLC25A4S]).
Hydrogen peroxide/Superoxide indirectly activates PRKCA/PRKCB/PRKCG.
PRKCA/PRKCB/PRKCG indirectly inhibits NOS3.
NOS3 activates Nitric oxide.
UDP-N-acetyl-alpha-D-glucosamine inhibits NOS3.
PARP1 inhibits GAPDH/124512036 [GAPDH]/124526662 [GAPDH].
TGFB1/TGFB2/TGFB3 activates TGFBR1/TGFBR2.
TGFBR1/TGFBR2 activates SMAD2/SMAD3.
SMAD2/SMAD3 induces expression of TGFB1/TGFB2/TGFB3, COL1A1/COL3A1 and MMP2/MMP9.
124512833 [ACE] activates Angiotensin II.
Angiotensin II activates AGTR1.
AGTR1 indirectly activates PLCB4 group (PLCB4, PLCB1, PLCB3, PLCB2).
D-Glucose indirectly activates PRKCB.
PRKCB indirectly activates TGFB1/TGFB2/TGFB3, COL1A1/COL3A1 and MMP2/MMP9.
Diacylglycerol activates PLCB4 group and PRKCB.
D-Glucose indirectly inhibits G6PD.
G6PD has lost its interaction with NADPH.
GSR has lost its interaction with Glutathione.

## Genes
G6PD (124525845): glucose-6-phosphate 1-dehydrogenase [K00036; EC 1.1.1.49, 1.1.1.363]
GAPDH (124501586): glyceraldehyde 3-phosphate dehydrogenase (phosphorylating) [K00134; EC 1.2.1.12]
124512036: glyceraldehyde 3-phosphate dehydrogenase (phosphorylating) [K00134; EC 1.2.1.12]
124526662: glyceraldehyde 3-phosphate dehydrogenase (phosphorylating) [K00134; EC 1.2.1.12]
PDHA1 (124509400): pyruvate dehydrogenase E1 component subunit alpha [K00161; EC 1.2.4.1]
PDHA2 (124521338): pyruvate dehydrogenase E1 component subunit alpha [K00161; EC 1.2.4.1]
124513865: pyruvate dehydrogenase E1 component subunit beta [K00162; EC 1.2.4.1]
PDHB (124522839): pyruvate dehydrogenase E1 component subunit beta [K00162; EC 1.2.4.1]
SDHA (124522872): succinate dehydrogenase (ubiquinone) flavoprotein subunit [K00234; EC 1.3.5.1]
SDHB (124514664): succinate dehydrogenase (ubiquinone) iron-sulfur subunit [K00235; EC 1.3.5.1]
SDHC (124521884): succinate dehydrogenase (ubiquinone) cytochrome b560 subunit [K00236]
SDHD (124504884): succinate dehydrogenase (ubiquinone) membrane anchor subunit [K00237]
GSR (124520223): glutathione reductase (NADPH) [K00383; EC 1.8.1.7]
124511280: ubiquinol-cytochrome c reductase iron-sulfur subunit [K00411; EC 7.1.1.8]
124507882: ubiquinol-cytochrome c reductase cytochrome c1 subunit [K00413]
124524327: ubiquinol-cytochrome c reductase core subunit 1 [K00414]
124517891: ubiquinol-cytochrome c reductase core subunit 2 [K00415]
124515169: ubiquinol-cytochrome c reductase subunit 6 [K00416]
124516526: ubiquinol-cytochrome c reductase subunit 7 [K00417]
124519064: ubiquinol-cytochrome c reductase subunit 7 [K00417]
124527054: ubiquinol-cytochrome c reductase subunit 7 [K00417]
124524210: ubiquinol-cytochrome c reductase subunit 8 [K00418]
124518256: ubiquinol-cytochrome c reductase subunit 9 [K00419]
124507647: ubiquinol-cytochrome c reductase subunit 10 [K00420]
124527690: ubiquinol-cytochrome c reductase subunit 10 [K00420]
GYS2 (124502618): glycogen synthase [K00693; EC 2.4.1.11]
GYS1 (124510925): glycogen synthase [K00693; EC 2.4.1.11]
GFPT1 (124503535): glutamine---fructose-6-phosphate transaminase (isomerizing) [K00820; EC 2.6.1.16]
GFPT2 (124509341): glutamine---fructose-6-phosphate transaminase (isomerizing) [K00820; EC 2.6.1.16]
PDK3 (124509425): pyruvate dehydrogenase (acetyl-transferring) kinase isozyme 3, mitochondrial isoform X1 [K00898; EC 2.7.11.2]
PDK2 (124513238): pyruvate dehydrogenase (acetyl-transferring) kinase isozyme 2, mitochondrial isoform X1 [K00898; EC 2.7.11.2]
PDK4 (124524524): pyruvate dehydrogenase (acetyl-transferring) kinase isozyme 4, mitochondrial [K00898; EC 2.7.11.2]
PIK3CD (124514827): phosphatidylinositol-4,5-bisphosphate 3-kinase catalytic subunit alpha/beta/delta [K00922; EC 2.7.1.153]
PIK3CB (124525968): phosphatidylinositol-4,5-bisphosphate 3-kinase catalytic subunit alpha/beta/delta [K00922; EC 2.7.1.153]
PIK3CA (124527077): phosphatidylinositol-4,5-bisphosphate 3-kinase catalytic subunit alpha/beta/delta [K00922; EC 2.7.1.153]
PTEN (124518602): phosphatidylinositol 3,4,5-trisphosphate 3-phosphatase and dual-specificity protein phosphatase PTEN [K01110; EC 3.1.3.16, 3.1.3.48, 3.1.3.67]
124512833: LOW QUALITY PROTEIN: angiotensin-converting enzyme-like protein Ace3 [K01283; EC 3.4.15.1]
CTSD (124527879): cathepsin D [K01379; EC 3.4.23.5]
REN (124510397): renin [K01380; EC 3.4.23.15]
MMP2 (124511320): matrix metalloproteinase-2 (gelatinase A) [K01398; EC 3.4.24.24]
MMP9 (124503402): matrix metalloproteinase-9 (gelatinase B) [K01403; EC 3.4.24.35]
ATP5PB (124515059): F-type H+-transporting ATPase subunit b [K02127]
ATP5MC2 (124501914): F-type H+-transporting ATPase subunit c [K02128]
ATP5MC1 (124512888): F-type H+-transporting ATPase subunit c [K02128]
124513322: F-type H+-transporting ATPase subunit c [K02128]
124515934: F-type H+-transporting ATPase subunit c [K02128]
ATP5MC3 (124516065): F-type H+-transporting ATPase subunit c [K02128]
124523907: F-type H+-transporting ATPase subunit c [K02128]
124524065: F-type H+-transporting ATPase subunit c [K02128]
ATP5PF (124526176): F-type H+-transporting ATPase subunit 6 [K02131]
ATP5F1A (124517091): F-type H+-transporting ATPase subunit alpha [K02132]
ATP5F1B (124501695): F-type H+-transporting ATPase subunit beta [K02133; EC 7.1.2.2]
ATP5F1D (124527673): F-type H+-transporting ATPase subunit delta [K02134]
ATP5F1E (124502930): F-type H+-transporting ATPase subunit epsilon [K02135]
ATP5F1C (124501452): F-type H+-transporting ATPase subunit gamma [K02136]
ATP5PO (124526773): F-type H+-transporting ATPase subunit O [K02137]
ATP5PD (124513435): F-type H+-transporting ATPase subunit d [K02138]
124502989: cytochrome c oxidase subunit 4 [K02263]
124511555: cytochrome c oxidase subunit 4 [K02263]
124508402: cytochrome c oxidase subunit 5a [K02264]
124517058: cytochrome c oxidase subunit 5a [K02264]
124504128: cytochrome c oxidase subunit 5b [K02265]
124507384: cytochrome c oxidase subunit 5b [K02265]
124524100: cytochrome c oxidase subunit 5b [K02265]
124524625: cytochrome c oxidase subunit 5b [K02265]
124517694: cytochrome c oxidase subunit 6a [K02266]
124518229: cytochrome c oxidase subunit 6a [K02266]
124511220: cytochrome c oxidase subunit 6b [K02267]
124513787: cytochrome c oxidase subunit 6b [K02267]
124527729: cytochrome c oxidase subunit 6b [K02267]
124519000: cytochrome c oxidase subunit 6c [K02268]
COX7A2L (124503487): cytochrome c oxidase subunit 7a [K02270]
124508046: cytochrome c oxidase subunit 7a [K02270]
124511756: cytochrome c oxidase subunit 7a [K02270]
124528785: cytochrome c oxidase subunit 7a [K02270]
124509547: cytochrome c oxidase subunit 7b [K02271]
124519930: cytochrome c oxidase subunit 7b [K02271]
124518695: cytochrome c oxidase subunit 7c [K02272]
124505060: cytochrome c oxidase subunit 8 [K02273]
NFKB1 (124520800): nuclear factor NF-kappa-B p105 subunit [K02580]
PIK3R3 (124514527): phosphoinositide-3-kinase regulatory subunit alpha/beta/delta [K02649]
PIK3R1 (124517840): phosphoinositide-3-kinase regulatory subunit alpha/beta/delta [K02649]
PIK3R2 (124523730): phosphoinositide-3-kinase regulatory subunit alpha/beta/delta [K02649]
PRKCA (124513500): protein kinase C alpha type isoform X1 [K02677; EC 2.7.11.13]
GSK3B (124526728): glycogen synthase kinase-3 beta isoform X1 [K03083; EC 2.7.11.26]
NDUFS1 (124515180): NADH dehydrogenase (ubiquinone) Fe-S protein 1 [K03934; EC 7.1.1.2]
NDUFS2 (124521733): NADH dehydrogenase (ubiquinone) Fe-S protein 2 [K03935; EC 7.1.1.2]
NDUFS3 (124505065): NADH dehydrogenase (ubiquinone) Fe-S protein 3 [K03936; EC 7.1.1.2]
NDUFS4 (124521666): NADH dehydrogenase (ubiquinone) Fe-S protein 4 [K03937]
NDUFS5 (124516036): NADH dehydrogenase (ubiquinone) Fe-S protein 5 [K03938]
NDUFS6 (124522696): NADH dehydrogenase (ubiquinone) Fe-S protein 6 [K03939]
NDUFS7 (124527707): NADH dehydrogenase (ubiquinone) Fe-S protein 7 [K03940; EC 7.1.1.2]
124503965: NADH dehydrogenase (ubiquinone) Fe-S protein 8 [K03941; EC 7.1.1.2]
NDUFS8 (124505638): NADH dehydrogenase (ubiquinone) Fe-S protein 8 [K03941; EC 7.1.1.2]
NDUFV1 (124505706): NADH dehydrogenase (ubiquinone) flavoprotein 1 [K03942; EC 7.1.1.2]
NDUFV2 (124519802): NADH dehydrogenase (ubiquinone) flavoprotein 2 [K03943; EC 7.1.1.2]
NDUFV3 (124526774): NADH dehydrogenase (ubiquinone) flavoprotein 3 [K03944]
124510032: NADH dehydrogenase (ubiquinone) 1 alpha subcomplex subunit 1 [K03945]
NDUFA1 (124513969): NADH dehydrogenase (ubiquinone) 1 alpha subcomplex subunit 1 [K03945]
NDUFA2 (124516576): NADH dehydrogenase (ubiquinone) 1 alpha subcomplex subunit 2 [K03946]
124512297: NADH dehydrogenase (ubiquinone) 1 alpha subcomplex subunit 3 [K03947]
NDUFA3 (124527777): NADH dehydrogenase (ubiquinone) 1 alpha subcomplex subunit 3 [K03947]
COXFA4L2 (124502709): NADH dehydrogenase (ubiquinone) 1 alpha subcomplex subunit 4 [K03948]
124508253: NADH dehydrogenase (ubiquinone) 1 alpha subcomplex subunit 4 [K03948]
COXFA4 (124524642): NADH dehydrogenase (ubiquinone) 1 alpha subcomplex subunit 4 [K03948]
NDUFA5 (124524545): NADH dehydrogenase (ubiquinone) 1 alpha subcomplex subunit 5 [K03949]
NDUFA6 (124502296): NADH dehydrogenase (ubiquinone) 1 alpha subcomplex subunit 6 [K03950]
NDUFA7 (124524664): NADH dehydrogenase (ubiquinone) 1 alpha subcomplex subunit 7 [K03951]
NDUFA8 (124503746): NADH dehydrogenase (ubiquinone) 1 alpha subcomplex subunit 8 [K03952]
NDUFA9 (124502213): NADH dehydrogenase (ubiquinone) 1 alpha subcomplex subunit 9 [K03953]
NDUFA10 (124515286): NADH dehydrogenase (ubiquinone) 1 alpha subcomplex subunit 10 [K03954]
NDUFAB1 (124517953): NADH dehydrogenase (ubiquinone) 1 alpha/beta subcomplex 1, acyl-carrier protein [K03955]
NDUFA11 (124524785): NADH dehydrogenase (ubiquinone) 1 alpha subcomplex subunit 11 [K03956]
NDUFB1 (124512565): NADH dehydrogenase (ubiquinone) 1 beta subcomplex subunit 1 [K03957]
124519347: NADH dehydrogenase (ubiquinone) 1 beta subcomplex subunit 1 [K03957]
124526583: NADH dehydrogenase (ubiquinone) 1 beta subcomplex subunit 1 [K03957]
NDUFB2 (124524697): NADH dehydrogenase (ubiquinone) 1 beta subcomplex subunit 2 [K03958]
NDUFB3 (124516293): NADH dehydrogenase (ubiquinone) 1 beta subcomplex subunit 3 [K03959]
NDUFB4 (124526562): NADH dehydrogenase (ubiquinone) 1 beta subcomplex subunit 4 [K03960]
NDUFB5 (124526916): NADH dehydrogenase (ubiquinone) 1 beta subcomplex subunit 5 [K03961]
NDUFB6 (124501244): NADH dehydrogenase (ubiquinone) 1 beta subcomplex subunit 6 [K03962]
NDUFB7 (124523245): NADH dehydrogenase (ubiquinone) 1 beta subcomplex subunit 7 [K03963]
NDUFB8 (124507064): NADH dehydrogenase (ubiquinone) 1 beta subcomplex subunit 8 [K03964]
NDUFB9 (124507793): NADH dehydrogenase (ubiquinone) 1 beta subcomplex subunit 9 [K03965]
NDUFB10 (124525555): NADH dehydrogenase (ubiquinone) 1 beta subcomplex subunit 10 [K03966]
NDUFC1 (124520430): NADH dehydrogenase (ubiquinone) 1 subunit C1 [K03967]
NDUFC2 (124506127): NADH dehydrogenase (ubiquinone) 1 subunit C2 [K03968]
AGTR1 (124526985): angiotensin II receptor type 1 [K04166]
TGFBR2 (124526598): TGF-beta receptor type-2 isoform X1 [K04388; EC 2.7.11.30]
RAC1 (124519305): Ras-related C3 botulinum toxin substrate 1 [K04392]
MAPK8 (124506951): mitogen-activated protein kinase 8 isoform X1 [K04440; EC 2.7.11.24]
MAPK9 (124514653): mitogen-activated protein kinase 9 isoform X1 [K04440; EC 2.7.11.24]
MAPK10 (124520648): mitogen-activated protein kinase 10 isoform X1 [K04440; EC 2.7.11.24]
MAPK12 (124501588): mitogen-activated protein kinase 12 [K04441; EC 2.7.11.24]
MAPK11 (124502315): mitogen-activated protein kinase 11 isoform X1 [K04441; EC 2.7.11.24]
MAPK14 (124528014): mitogen-activated protein kinase 14 isoform X1 [K04441; EC 2.7.11.24]
MAPK13 (124528088): mitogen-activated protein kinase 13 isoform X1 [K04441; EC 2.7.11.24]
AKT3 (124510270): RAC-gamma serine/threonine-protein kinase isoform X1 [K04456; EC 2.7.11.1]
AKT2 (124511119): RAC-beta serine/threonine-protein kinase [K04456; EC 2.7.11.1]
AKT1 (124512474): RAC-alpha serine/threonine-protein kinase [K04456; EC 2.7.11.1]
SMAD2 (124517096): mothers against decapentaplegic homolog 2 [K04500]
CAMK2G (124506916): calcium/calmodulin-dependent protein kinase type II subunit gamma isoform X1 [K04515; EC 2.7.11.17]
CAMK2D (124520612): calcium/calmodulin-dependent protein kinase type II subunit delta isoform X1 [K04515; EC 2.7.11.17]
CAMK2A (124521364): calcium/calmodulin-dependent protein kinase type II subunit alpha-like [K04515; EC 2.7.11.17]
CAMK2B (124524655): calcium/calmodulin-dependent protein kinase type II subunit beta [K04515; EC 2.7.11.17]
INS (124527868): insulin [K04526]
INSR (124523268): insulin receptor [K04527; EC 2.7.10.1]
TGFBR1 (124502313): TGF-beta receptor type-1 isoform X1 [K04674; EC 2.7.11.30]
SP1 (124502539): transcription factor Sp1 isoform X1 [K04684]
RELA (124504954): transcription factor p65 [K04735]
RYR2 (124518647): ryanodine receptor 2 [K04962]
PLN (124528700): phospholamban [K05852]
ATP2A3 (124512936): P-type Ca2+ transporter type 2A [K05853; EC 7.2.2.10]
ATP2A1 (124517693): P-type Ca2+ transporter type 2A [K05853; EC 7.2.2.10]
ATP2A2 (124518303): P-type Ca2+ transporter type 2A [K05853; EC 7.2.2.10]
PLCB4 (124503791): phosphatidylinositol phospholipase C, beta [K05858; EC 3.1.4.11]
PLCB1 (124503878): phosphatidylinositol phospholipase C, beta [K05858; EC 3.1.4.11]
PLCB3 (124505119): phosphatidylinositol phospholipase C, beta [K05858; EC 3.1.4.11]
PLCB2 (124508712): phosphatidylinositol phospholipase C, beta [K05858; EC 3.1.4.11]
124505439: voltage-dependent anion channel protein 1 [K05862]
VDAC1 (124515603): voltage-dependent anion channel protein 1 [K05862]
SLC25A6 (124509313): solute carrier family 25 (mitochondrial adenine nucleotide translocator), member 4/5/6/31 [K05863]
SLC25A5 (124513873): solute carrier family 25 (mitochondrial adenine nucleotide translocator), member 4/5/6/31 [K05863]
124517976: solute carrier family 25 (mitochondrial adenine nucleotide translocator), member 4/5/6/31 [K05863]
SLC25A4 (124520964): solute carrier family 25 (mitochondrial adenine nucleotide translocator), member 4/5/6/31 [K05863]
SLC25A31 (124520991): solute carrier family 25 (mitochondrial adenine nucleotide translocator), member 4/5/6/31 [K05863]
PRKCD (124523091): protein kinase C delta type [K06068; EC 2.7.11.13]
COL1A1 (124512908): collagen alpha-1(I) chain [K06236]
CD36 (124524130): CD36 antigen [K06259]
PPP1CB (124502925): serine\/threonine-protein phosphatase PP1-beta catalytic subunit [K06269; EC 3.1.3.16]
PPP1CA (124504709): serine\/threonine-protein phosphatase PP1-alpha catalytic subunit [K06269; EC 3.1.3.16]
PPP1CC (124518235): serine\/threonine-protein phosphatase PP1-gamma catalytic subunit [K06269; EC 3.1.3.16]
SLC2A4 (124519562): MFS transporter, SP family, solute carrier family 2 (facilitated glucose transporter), member 4 [K07191]
MTOR (124514798): serine/threonine-protein kinase mTOR [K07203; EC 2.7.11.1]
PPARA (124502565): peroxisome proliferator-activated receptor alpha [K07294]
SLC2A1 (124515644): MFS transporter, SP family, solute carrier family 2 (facilitated glucose transporter), member 1 [K07299]
RAC2 (124501030): Ras-related C3 botulinum toxin substrate 2 [K07860]
124511575: cytochrome b-245, alpha polypeptide [K08009]
NCF2 (124510150): neutrophil cytosolic factor 2 [K08010]
NCF1 (124519160): neutrophil cytosolic factor 1 [K08011]
NCF4 (124501203): neutrophil cytosolic factor 4 [K08012]
CPT2 (124515655): carnitine O-palmitoyltransferase 2 [K08766; EC 2.3.1.21]
PPIF (124506936): peptidyl-prolyl isomerase F (cyclophilin D) [K09565; EC 5.2.1.8]
AGT (124518614): angiotensinogen-like [K09821]
NDUFB11 (124509484): NADH dehydrogenase (ubiquinone) 1 beta subcomplex subunit 11 [K11351]
NDUFA12 (124502397): NADH dehydrogenase (ubiquinone) 1 alpha subcomplex subunit 12 [K11352]
NDUFA13 (124524688): NADH dehydrogenase (ubiquinone) 1 alpha subcomplex subunit 13 [K11353]
TNNI3 (124527752): troponin I, cardiac muscle isoform X1 [K12044]
NOS3 (124524465): nitric-oxide synthase, endothelial [K13242; EC 1.14.13.39]
TGFB1 (124511094): transforming growth factor beta-1 [K13375]
TGFB2 (124510378): transforming growth factor beta-2 [K13376]
TGFB3 (124512625): transforming growth factor beta-3 [K13377]
VDAC2 (124506927): voltage-dependent anion channel protein 2 [K15040]
VDAC3 (124520533): voltage-dependent anion channel protein 3 [K15041]
IRS1 (124516592): insulin receptor substrate 1 [K16172]
PTPA (124505007): serine/threonine-protein phosphatase 2A activator [K17605]
TBC1D4 (124512991): TBC1 domain family member 4 [K17902]
PRKCZ (124516243): protein kinase C zeta type [K18952; EC 2.7.11.13]
CPT1B (124502379): carnitine O-palmitoyltransferase 1, muscle isoform [K19523; EC 2.3.1.21]
PRKCB (124517730): protein kinase C beta type isoform X1 [K19662; EC 2.7.11.13]
PRKCG (124527789): protein kinase C gamma type [K19663; EC 2.7.11.13]
COL3A1 (124515281): collagen type III alpha [K19720]
AGER (124529037): advanced glycosylation end product-specific receptor-like isoform X1 [K19722]
CYBB (124509440): NADPH oxidase 2 [K21421; EC 1.-.-.-]
MPC2 (124510249): mitochondrial pyruvate carrier 2 [K22139]
SMAD3 (124508465): mothers against decapentaplegic homolog 3 [K23605]
PARP1 (124510292): poly [ADP-ribose] polymerase 1 [K24070; EC 2.4.2.30]
